Carbon fixation in photosynthetic organisms - Tessaracoccus lapidicaptus
KEGG pathway tla00710
Organism: Tessaracoccus lapidicaptus (Prokaryotes > Bacteria > Actinomycetota > Tessaracoccus)
Derived from the reference map by orthology, which does not show that the pathway is active here.
Class: Metabolism > Energy metabolism

## Reductive pentose phosphate cycle (Calvin cycle) (module M00165, complete in this genome)
Step 1: CO2 + D-Ribulose 1,5-bisphosphate => 3-Phospho-D-glycerate. D-Ribulose 1,5-bisphosphate + CO2 + H2O <=> 2 3-Phospho-D-glycerate (R00024, EC 4.1.1.39). Catalysed by ribulose-bisphosphate carboxylase large chain: cbbM (TLA_TLA_01603).
Step 2: 3-Phospho-D-glycerate => 3-Phospho-D-glyceroyl phosphate. ATP + 3-Phospho-D-glycerate <=> ADP + 3-Phospho-D-glyceroyl phosphate (R01512, EC 2.7.2.3). Catalysed by phosphoglycerate kinase: pgk (TLA_TLA_02654).
Step 3: 3-Phospho-D-glyceroyl phosphate => D-Glyceraldehyde 3-phosphate. D-Glyceraldehyde 3-phosphate + Orthophosphate + NAD+ <=> 3-Phospho-D-glyceroyl phosphate + NADH + H+ (R01061, EC 1.2.1.12). Catalysed by glyceraldehyde 3-phosphate dehydrogenase (phosphorylating): gap1 (TLA_TLA_02653).
Step 4: D-Glyceraldehyde 3-phosphate <=> Glycerone phosphate (R01015, EC 5.3.1.1). Catalysed by triosephosphate isomerase (TIM): tpiA (TLA_TLA_02655).
Step 5: D-Glyceraldehyde 3-phosphate + Glycerone phosphate => D-Fructose 1,6-bisphosphate. D-Fructose 1,6-bisphosphate <=> Glycerone phosphate + D-Glyceraldehyde 3-phosphate (R01068, EC 4.1.2.13). Catalysed by fructose-bisphosphate aldolase, class I: fda (TLA_TLA_00624); fructose-bisphosphate aldolase, class II: fba_1 (TLA_TLA_01137).
Step 6: D-Fructose 1,6-bisphosphate => D-Fructose 6-phosphate. D-Fructose 1,6-bisphosphate + H2O <=> D-Fructose 6-phosphate + Orthophosphate (R00762, EC 3.1.3.11). Catalysed by fructose-1,6-bisphosphatase I: fbp (TLA_TLA_01602).
Step 7: D-Fructose 6-phosphate + D-Glyceraldehyde 3-phosphate <=> D-Erythrose 4-phosphate + D-Xylulose 5-phosphate (R01067, EC 2.2.1.1). Catalysed by transketolase: tkt_1 (TLA_TLA_00911), dxs_2 (TLA_TLA_01386), tkt_2 (TLA_TLA_01387), dxs_3 (TLA_TLA_02239), fas2 (TLA_TLA_02240).
Step 8: D-Erythrose 4-phosphate + Glycerone phosphate => Sedoheptulose 1,7-bisphosphate. Sedoheptulose 1,7-bisphosphate <=> Glycerone phosphate + D-Erythrose 4-phosphate (R01829, EC 4.1.2.13). Catalysed by fructose-bisphosphate aldolase, class I: fda; fructose-bisphosphate aldolase, class II: fba_1.
Step 9: From the product of step 7: D-Erythrose 4-phosphate + D-Fructose 6-phosphate => Sedoheptulose 7-phosphate + D-Glyceraldehyde 3-phosphate. Sedoheptulose 7-phosphate + D-Glyceraldehyde 3-phosphate <=> D-Erythrose 4-phosphate + D-Fructose 6-phosphate (R08575, EC 2.2.1.2). Catalysed by transaldolase: tal_1 (TLA_TLA_01543), tal_2 (TLA_TLA_01896).
Step 10: From the product of step 8: Sedoheptulose 1,7-bisphosphate => Sedoheptulose 7-phosphate. Reaction R01845. No gene is listed for this step.
Step 11: Sedoheptulose 7-phosphate + D-Glyceraldehyde 3-phosphate <=> D-Ribose 5-phosphate + D-Xylulose 5-phosphate (R01641, EC 2.2.1.1). Catalysed by transketolase: tkt_1, dxs_2, tkt_2, dxs_3, fas2.
Step 12: D-Ribose 5-phosphate <=> D-Ribulose 5-phosphate (R01056, EC 5.3.1.6). Catalysed by ribose 5-phosphate isomerase B: rpiB (TLA_TLA_00701), derI1 (TLA_TLA_02241).
Step 13: From the product of step 11: D-Xylulose 5-phosphate => D-Ribulose 5-phosphate. D-Ribulose 5-phosphate <=> D-Xylulose 5-phosphate (R01529, EC 5.1.3.1). Catalysed by ribulose-phosphate 3-epimerase: rpe (TLA_TLA_00169).
Step 14: D-Ribulose 5-phosphate => D-Ribulose 1,5-bisphosphate. ATP + D-Ribulose 5-phosphate <=> ADP + D-Ribulose 1,5-bisphosphate (R01523, EC 2.7.1.19). Catalysed by phosphoribulokinase: cfxP (TLA_TLA_01601).

## CAM (Crassulacean acid metabolism), dark (module M00168, complete in this genome)
Step 1: Phosphoenolpyruvate + CO2 => Oxaloacetate. Orthophosphate + Oxaloacetate <=> H2O + Phosphoenolpyruvate + CO2 (R00345, EC 4.1.1.31). Catalysed by phosphoenolpyruvate carboxylase: ppc_1 (TLA_TLA_01821), ppc_2 (TLA_TLA_01957).
Step 2: Oxaloacetate => (S)-Malate. (S)-Malate + NAD+ <=> Oxaloacetate + NADH + H+ (R00342, EC 1.1.1.37). Catalysed by malate dehydrogenase: mdh_1 (TLA_TLA_00825).

## Further reactions
- Pyruvate => Phosphoenolpyruvate. ATP + Pyruvate + Orthophosphate <=> AMP + Phosphoenolpyruvate + Diphosphate (R00206, EC 2.7.9.1). Catalysed by pyruvate, orthophosphate dikinase: ppdK (TLA_TLA_01448).

## Modules complete in this genome
- CAM (Crassulacean acid metabolism), dark (M00168)
- Reductive pentose phosphate cycle (Calvin cycle) (M00165)
